Pathway: O-Antigen nucleotide sugar biosynthesis - Natronocytophaga cellulosiphila ABcell3
KEGG pathway ncel00541
Organism: Natronocytophaga cellulosiphila ABcell3
Derived from the reference map by orthology, which does not show that the pathway is active here.
Only part of this genome's gene assignments is listed here.
Class: Metabolism > Glycan biosynthesis and metabolism

## Reactions
  Sedoheptulose 7-phosphate <=> D-glycero-beta-D-manno-Heptose 7-phosphate (R05645, EC 5.3.1.28). Catalysed by D-sedoheptulose 7-phosphate isomerase: lpcA (RCC89_04790).
  Sedoheptulose 7-phosphate <=> D-glycero-alpha-D-manno-Heptose 7-phosphate (R09769, EC 5.3.1.28). Catalysed by D-sedoheptulose 7-phosphate isomerase: lpcA.
